A KEGG organism pathway
Organism: Kazachstania africana (Eukaryotes > Fungi > Ascomycetes > Saccharomycetes)
The steps and any description are KEGG's general ones. This genome's genes are matched to them by orthology.

Reaction sequence 1:
Step 1: 3-Phospho-D-glycerate => 3-Phosphonooxypyruvate. 3-Phospho-D-glycerate + NAD+ <=> 3-Phosphonooxypyruvate + NADH + H+ (R01513, EC 1.1.1.95). Catalysed by D-3-phosphoglycerate dehydrogenase / 2-oxoglutarate reductase: KAFR0B01270 (KAFR_0B01270), KAFR0L01110 (KAFR_0L01110).
Step 2: 3-Phosphonooxypyruvate => O-Phospho-L-serine. O-Phospho-L-serine + 2-Oxoglutarate <=> 3-Phosphonooxypyruvate + L-Glutamate (R04173, EC 2.6.1.52). Catalysed by phosphoserine aminotransferase: KAFR0G02400 (KAFR_0G02400).
Step 3: O-Phospho-L-serine => L-Serine. O-Phospho-L-serine + H2O <=> L-Serine + Orthophosphate (R00582, EC 3.1.3.3). Catalysed by phosphoserine phosphatase: KAFR0B04060 (KAFR_0B04060).

Reaction sequence 2 (genes listed for only part of it):
Step 1: Formaldehyde => Glycerone. Reaction R01440. No gene is listed for this step.
Step 2: Glycerone => Glycerone phosphate. ATP + Glycerone <=> ADP + Glycerone phosphate (R01011, EC 2.7.1.29). Catalysed by triose/dihydroxyacetone kinase / FAD-AMP lyase (cyclizing): KAFR0I00330 (KAFR_0I00330).
Step 3: Glycerone phosphate <=> D-Fructose 1,6-bisphosphate. D-Fructose 1,6-bisphosphate <=> Glycerone phosphate + D-Glyceraldehyde 3-phosphate (R01068, EC 4.1.2.13). Catalysed by fructose-bisphosphate aldolase, class II: KAFR0I01690 (KAFR_0I01690).
Step 4: D-Fructose 1,6-bisphosphate => D-Fructose 6-phosphate. D-Fructose 1,6-bisphosphate + H2O <=> D-Fructose 6-phosphate + Orthophosphate (R00762, EC 3.1.3.11). Catalysed by fructose-1,6-bisphosphatase I: KAFR0A06100 (KAFR_0A06100).

Further reactions:
- Glycine => L-Serine. 5,10-Methylenetetrahydrofolate + Glycine + H2O <=> Tetrahydrofolate + L-Serine (R00945, EC 2.1.2.1). Catalysed by glycine hydroxymethyltransferase: KAFR0C03490 (KAFR_0C03490), KAFR0C04320 (KAFR_0C04320), KAFR0D00990 (KAFR_0D00990).
- L-Serine => Hydroxypyruvate. L-Serine + Glyoxylate <=> Hydroxypyruvate + Glycine (R00588, EC 2.6.1.45). Catalysed by alanine-glyoxylate transaminase / serine-glyoxylate transaminase / serine-pyruvate transaminase: KAFR0C03500 (KAFR_0C03500).
- 2-Phospho-D-glycerate <=> Phosphoenolpyruvate. 2-Phospho-D-glycerate <=> Phosphoenolpyruvate + H2O (R00658, EC 4.2.1.11). Catalysed by enolase 1/2/3: KAFR0B04430 (KAFR_0B04430), KAFR0E02300 (KAFR_0E02300).
- Acetate <=> Acetyl-CoA. ATP + Acetate + CoA <=> AMP + Diphosphate + Acetyl-CoA (R00235, EC 6.2.1.1). Catalysed by acetyl-CoA synthetase: KAFR0B05980 (KAFR_0B05980), KAFR0I00210 (KAFR_0I00210).
- D-Fructose 6-phosphate => D-Fructose 1,6-bisphosphate. ATP + D-Fructose 6-phosphate <=> ADP + D-Fructose 1,6-bisphosphate (R00756, EC 2.7.1.11). Catalysed by 6-phosphofructokinase 1: KAFR0B04340 (KAFR_0B04340), KAFR0F00880 (KAFR_0F00880), KAFR0J02420 (KAFR_0J02420).
- L-Serine => 5,10-Methylenetetrahydromethanopterin. L-Serine + 5,6,7,8-Tetrahydromethanopterin <=> 5,10-Methylenetetrahydromethanopterin + Glycine + H2O (R09099, EC 2.1.2.1). Catalysed by glycine hydroxymethyltransferase: KAFR0C03490, KAFR0C04320, KAFR0D00990.
- 2-Phospho-D-glycerate <=> 3-Phospho-D-glycerate (R01518, EC 5.4.2.11). Catalysed by 2,3-bisphosphoglycerate-dependent phosphoglycerate mutase: KAFR0C00970 (KAFR_0C00970), KAFR0E01720 (KAFR_0E01720).
- S-(Hydroxymethyl)glutathione => S-Formylglutathione. S-(Hydroxymethyl)glutathione + NAD+ <=> S-Formylglutathione + NADH + H+ (R06983, EC 1.1.1.284). Catalysed by S-(hydroxymethyl)glutathione dehydrogenase / alcohol dehydrogenase: KAFR0B00880 (KAFR_0B00880).
- S-Formylglutathione => Formate. S-Formylglutathione + H2O <=> Formate + Glutathione (R00527, EC 3.1.2.12). Catalysed by S-formylglutathione hydrolase: KAFR0A01670 (KAFR_0A01670).

The pathway described above: Methane metabolism - Kazachstania africana
KEGG pathway kaf00680
Class: Metabolism > Energy metabolism

Methane is metabolized principally by methanotrophs and methanogens in the global carbon cycle. Methanotrophs consume methane as the only source of carbon, while methanogens produce methane as a metabolic byproduct. Methylotrophs, which are microorganisms that can obtain energy for growth by oxidizing one-carbon compounds, such as methanol and methane, are situated between methanotrophs and methanogens. Methanogens can obtain energy for growth by converting a limited number of substrates to methane under anaerobic conditions. Three types of methanogenic pathways are known: CO2 to methane, methanol to methane, and acetate to methane. Methanogens use 2-mercaptoethanesulfonate (CoM; coenzyme M) as the terminal methyl carrier in methanogenesis and have four enzymes for CoM biosynthesis. Coenzyme B-Coenzyme M heterodisulfide reductase (Hdr), requiring for the final reaction steps of methanogenic pathway, is divided into two types: cytoplasmic HdrABC in most methanogens and membrane-bound HdrED in Methanosarcina species. In methanotrophs and methyltrophs methane is oxidized to form formaldehyde, which is at the diverging point for further oxidation to CO2 for energy source and assimilation for biosynthesis. There are three pathways that convert formaldehyde to C2 or C3 compounds: serine pathway, ribulose monophosphate pathway, and xylulose monophosphate pathway. The first two pathways are found in prokaryotes and the third is found in yeast. As a special case of methylotrophs, various amines can be used as carbon sources in trimethylamine metabolism.

Modules complete in this genome:
- Serine biosynthesis, glycerate-3P => serine (M00020)
